Galactose metabolism in Bordetella genomosp. 10

Class: Carbohydrate metabolism. Proteins placed by automatic annotation (unreviewed entries).

Member: UDP-glucose 4-epimerase (EC 5.1.3.2). Genes: CAL29_21045 (A0A261S0H0)
  UDP-alpha-D-glucose = UDP-alpha-D-galactose [RHEA:22168]
